# Photosynthesis > photophosphorylation > chlororespiration > NADH dehydrogenase-like (NDH) complex > subcomplex A > component NdhO

Organism: Lupinus albus
Source: MapMan bin assignment (PLAZA 5.0)

Genes assigned to this bin (1):
- Lalb_Chr11g0068441

Identifier: 1.1.8.1.2.8
Parent bin: Photosynthesis > photophosphorylation > chlororespiration > NADH dehydrogenase-like (NDH) complex > subcomplex A
